Organism: Paraglaciecola psychrophila 170. Proteins placed by automatic annotation (unreviewed entries).

Member: apolipoprotein N-acyltransferase (EC 2.3.1.269). Genes: lnt (C427_3136, K6ZUE8)
  N-terminal S-1,2-diacyl-sn-glyceryl-L-cysteinyl-[lipoprotein] + a glycerophospholipid = N-acyl-S-1,2-diacyl-sn-glyceryl-L-cysteinyl-[lipoprotein] + a 2-acyl-sn-glycero-3-phospholipid + H(+) [RHEA:48228]

Pathway: lipoprotein biosynthesis (N-acyl transfer) (protein modification) in Paraglaciecola psychrophila 170.
